Organism: Zostera marina
Source: MapMan bin assignment (PLAZA 5.0)

Genes assigned to this bin (2):
- Zosma05g09230
- Zosma15g00150

MapMan bin: RNA processing > RNA modification > histidine-tRNA maturation > histidine-tRNA guanylyltransferase (ICA)
Identifier: 16.5.10.1
Parent bin: RNA processing > RNA modification > histidine-tRNA maturation
